AMP biosynthesis via de novo pathway in Natronorubrum bangense JCM 10635

Class: Purine metabolism. Proteins placed by automatic annotation (unreviewed entries).

Sub-pathway: AMP from IMP
Step 1 of 2: adenylosuccinate synthase (EC 6.3.4.4). Genes: purA (C494_19572, L9W183)
  IMP + L-aspartate + GTP = N(6)-(1,2-dicarboxyethyl)-AMP + GDP + phosphate + 2 H(+) [RHEA:15753]
Step 2 of 2: adenylosuccinate lyase (EC 4.3.2.2). Genes: C494_11945 (L9WF52)
  (2S)-2-[5-amino-1-(5-phospho-beta-D-ribosyl)imidazole-4-carboxamido]succinate = 5-amino-1-(5-phospho-beta-D-ribosyl)imidazole-4-carboxamide + fumarate [RHEA:23920]
  N(6)-(1,2-dicarboxyethyl)-AMP = fumarate + AMP [RHEA:16853]
